glutamate removal from folates

Organism: Oryza nivara
Source: OnivaraCyc enzyme list, placed on PMN pathways by enzyme name (computationally predicted pathway/genome database)

Identifier: PWY-2161B
Pathway class: Folate Biosynthesis
Evidence in the reference record: computational

Summary (from the reference record of this pathway):
General Background Folates are required in a variety of reactions (known as one-carbon metabolism) in both bacterial and mammalian tissues, where they act as carriers of one-carbon units in various oxidation states. These one-carbon units are utilized in the biosynthesis of various cellular components, including glycine, methionine, formylmethionine, thymidylate, pantothenate and purine nucleotides. During folate biosynthesis the enzyme EC 6.3.2.12, dihydrofolate synthase, adds an L-glutamate residue to 7,8-dihydropteroate, resulting in 7,8-dihydrofolate monoglutamate, also known as H2PteGlu1. This molecule in turn is reduced by dihydrofolate reductase to tetrahydropteroyl mono-L-glutamate (tetrahydrofolate, H4PteGlu1, or THF) (see superpathway of tetrahydrofolate biosynthesis and salvage). THF can then be converted to several other folate molecules [PMID 11501996] (see folate transformations I). However, most folate molecules are further modified in cells by successive additions of L-glutamate residues, forming folate polyglutamates (or folylpoly-γ-glutamates) (see folate polyglutamylation). Most of the glutamate residues are added by γ-carboxy-linked polyglutamylation via an amide linkage to the γ-carboxylate group of the folate or folate derivative. Since these isopeptide bonds are different from the more common α-carboxyl-linked amide bonds, they are not hydrolyzed by most peptidases or proteases. About This Pathway As vertebrates are not able to synthesize folate in vivo, they are absolutely dependent on nutritional sources, making folate a vitamin. Food folates exist mainly as the polyglutamylated forms N5-methyl-tetrahydrofolate (N5-methyl-H4PteGlun) and N10-formyl-tetrahydrofolate (N10-formyl-H4PteGlun) [PMID 405403]. In animals, during the absorption of food folates, which are usually polyglutamylated, the folate derivatives are hydrolyzed to a mono-glutamate level prior to transport by the enzyme EC 3.4.19.9, γ-glutamyl hydrolase. The monoglutamylated forms are then metabolized within the enterocyte into N5-methyl-tetrahydropteroyl mono-L-glutamate. This monoglutamyl folate coenzyme is the plasma form of the vitamin [PMID 13906633, 2736319], and is transported to peripheral tissues where it is demethylated by the vitamin B12-dependent EC 2.1.1.13, methionine synthase, to monoglutamyl tetrahydrofolate (H4PteGlu1). γ-Glutamyl hydrolases were characterized from multiple sources, and exhibit either endo- or exopeptidase activity, depending on the organism and tissue of origin [PMID 6547136]. In mammals they are often lysosomal with an acidic pH optimum [PMID 2174100]. The enzyme is often sulfhydryl and zinc dependent [PMID 2867095, 2341911], may be heavily glycosylated [PMID 1150668, 8343522], and has molecular mass between 50 and 150 kDa.

Reactions in order:
1. a tetrahydrofolate + n-1 H2O => 5,6,7,8-tetrahydrofolate + n-1 L-glutamate (EC 3.4.19.9; RXN-3741)
   enzyme: Folatepolyglutamate(n), encoded by ONIVA05G23800

Genes (1): ONIVA05G23800
